L-homocysteine biosynthesis in Bradyrhizobium ivorense

Class: Amino-acid biosynthesis. Proteins placed by automatic annotation (unreviewed entries).

Sub-pathway: L-homocysteine from S-adenosyl-L-homocysteine
Step 1 of 1: adenosylhomocysteinase (EC 3.13.2.1). Genes: ahcY (CI1B_66650, A0A508TQL5)
  S-adenosyl-L-homocysteine + H2O = L-homocysteine + adenosine [RHEA:21708]
